L-serine biosynthesis in Gelidibacter sediminis

Class: Amino-acid biosynthesis. Proteins placed by automatic annotation (unreviewed entries).

Sub-pathway: L-serine from 3-phospho-D-glycerate
Step 2 of 3: phosphoserine transaminase (EC 2.6.1.52). Genes: serC (BXY82_2019, A0A4R7Q0N0)
  O-phospho-L-serine + 2-oxoglutarate = 3-phosphooxypyruvate + L-glutamate [RHEA:14329]
  4-(phosphooxy)-L-threonine + 2-oxoglutarate = (R)-3-hydroxy-2-oxo-4-phosphooxybutanoate + L-glutamate [RHEA:16573]
